Protein biosynthesis > organelle machinery > mitochondrial ribosome > large ribosomal subunit proteome > component mtRPL29
Marchantia polymorpha, MapMan bin assignment (PLAZA 5.0)

Identifier: 17.7.1.1.26
Parent bin: Protein biosynthesis > organelle machinery > mitochondrial ribosome > large ribosomal subunit proteome

Genes assigned to this bin (1):
- Mapoly0009s0030
